One subsystem of EMBL GEMs Parapedobacter indicus RK1, a genome-scale metabolic model of Parapedobacter indicus RK1: 5 reactions and 2 genes.
The model file names no subsystems; reactions are grouped by the subsystem or pathway that their identifiers have in BiGG, VMH, KEGG or MetaCyc, so a group may be only a fragment of its pathway.

1. Hydrolysis of galactomannan (extracellular)
   149 H2O + Galactomannan (n=600 repeat units mannose, alpha-1,4 man) -> 150 Galactomannan(n=4 repeat units mannose, alpha-1,4 man)  (extracellular space)
   Genes: WP_090625933.1

2. Hydrolysis of galactomannan (extracellular)
   99 H2O + Galactomannan (n=600 repeat units mannose, alpha-1,4 man) -> 100 Galactomannan(n=6 repeat units mannose, alpha-1,4 man)  (extracellular space)
   Genes: WP_090625933.1

3. Hydrolysis of galactomannan (extracellular)
   124 H2O + Galactomannan (n=600 repeat units mannose, alpha-1,4 man) -> 75 Galactomannan(n=4 repeat units mannose, alpha-1,4 man) + 50 Galactomannan(n=6 repeat units mannose, alpha-1,4 man)  (extracellular space)
   Genes: WP_090625933.1

4. Mannase
   H2O + Mannotriose (beta-1,4) -> D-Mannose + Mannobiose (beta-1,4)  (cytosol)
   Genes: WP_090625935.1

5. Mannase
   H2O + Mannobiose (beta-1,4) -> 2 D-Mannose  (cytosol)
   Genes: WP_090625935.1

Subsystem: Mannan Metabolism